A KEGG organism pathway
Organism: Cryptobacterium curtum (Prokaryotes > Bacteria > Actinomycetota > Cryptobacterium)
Projected from a reference pathway through KEGG orthologs, so not all of it need apply to this organism.

## Reactions
L-Glutamate => gamma-L-Glutamyl-L-cysteine. ATP + L-Glutamate + L-Cysteine <=> ADP + Orthophosphate + gamma-L-Glutamyl-L-cysteine (R00894, EC 6.3.2.2). Catalysed by glutamate---cysteine ligase: Ccur_13600.
5-Oxoproline => L-Glutamate. ATP + 5-Oxoproline + 2 H2O <=> ADP + Orthophosphate + L-Glutamate (R00251, EC 3.5.2.9). Catalysed by 5-oxoprolinase (ATP-hydrolysing) subunit A: Ccur_01950.
Glutathione => Glutathione disulfide. Hydrogen peroxide + 2 Glutathione <=> Glutathione disulfide + 2 H2O (R00274, EC 1.11.1.9). Catalysed by glutathione peroxidase: Ccur_08510.

The pathway described above: Glutathione metabolism - Cryptobacterium curtum
KEGG pathway ccu00480
Class: Metabolism > Metabolism of other amino acids
